Nitrogen metabolism in Desulfosporosinus lacus DSM 15449
Subsystem of EMBL GEMs Desulfosporosinus lacus DSM 15449, a genome-scale metabolic model of Desulfosporosinus lacus DSM 15449. It holds 6 reactions and 5 genes.
The model file names no subsystems; reactions are grouped by the subsystem or pathway that their identifiers have in BiGG, VMH, KEGG or MetaCyc, so a group may be only a fragment of its pathway.

1. Allantoinase, EC 3.5.2.5
   Allantoin + H2O => Allantoate + H+  (cytosol)
   Genes: WP_073027744.1 or WP_073027746.1

2. Carbamate kinase, EC 2.7.2.2
   ATP + CO2 + Ammonium <=> ADP + Carbamoyl phosphate + 2 H+  (cytosol)
   Genes: WP_073029514.1

3. Nitrite Reductase (Ubiquinole-8, periplasm)
   3 Ubiquinol-8 [cytosol] + 2 H+ [periplasm] + Nitrite [periplasm] => 3 Ubiquinone-8 [cytosol] + 2 H2O [periplasm] + Ammonium [periplasm]

4. Nitrite Reductase (Menaquinole-8, periplasm)
   3 Menaquinol 8 [cytosol] + 2 H+ [periplasm] + Nitrite [periplasm] => 3 Menaquinone 8 [cytosol] + 2 H2O [periplasm] + Ammonium [periplasm]
   Genes: WP_073029900.1 and WP_073029901.1

5. Nitrite reductase (cytochrome) periplasmic
   8 H+ + Nitrite + 6 Periplasmic cytochromes c type - reduced => 2 H2O + Ammonium + 6 Periplasmic cytochromes c type oxidized  (periplasm)
   Genes: WP_073029900.1

6. Ureidoglycolate hydrolase, EC 3.5.3.19
   2 H+ + H2O + (-)-Ureidoglycolate => CO2 + Glyoxylate + 2 Ammonium  (cytosol)